Mureine biosynthesis in Tichowtungia aerotolerans S-5007

Genome GCF_009905215.1 (Other_Bacteria); 10 of 11 orthologous groups present.

- MurA, UDP-N-acetylglucosamine enolpyruvyl transferase (COG0766; EC 2.5.1.7): GT409_RS05870 (WP_160627869.1, 425 aa)
- MurB, UDP-N-acetylmuramate dehydrogenase (COG0812; 1.3.1.98): GT409_RS15415 (WP_160629941.1, 311 aa)
- MurC, UDP-N-acetylmuramate-alanine ligase (COG0773; EC 6.3.2.8): GT409_RS00220 (WP_160625968.1, 392 aa), GT409_RS15205 (WP_160629902.1, 412 aa)
- MurD, UDP-N-acetylmuramoylalanine-D-glutamate ligase (COG0771; EC 6.3.2.9): GT409_RS09800 (WP_160628913.1, 428 aa)
- MurE, UDP-N-acetylmuramyl tripeptide synthase (COG0769; EC 6.3.2.13): GT409_RS00370 (WP_160625997.1, 483 aa)
- MurF, UDP-N-acetylmuramyl pentapeptide synthase (COG0770; EC 6.3.2.10): GT409_RS00365 (WP_160625996.1, 412 aa)
- Rfe, UDP-N-acetylmuramyl pentapeptide phosphotransferase/UDP-N-acetylglucosamine-1-phosphate transferase (COG0472; EC 2.7.8.13): GT409_RS00360 (WP_160625995.1, 376 aa)
- MurG, UDP-N-acetylglucosamine:LPS N-acetylglucosamine transferase (COG0707; EC 2.4.1.227): GT409_RS05700 (WP_160627795.1, 418 aa), GT409_RS15210 (WP_160629903.1, 360 aa)
- DdlA, D-alanine-D-alanine ligase (COG1181; EC 6.3.2.4): GT409_RS11755 (WP_160629270.1, 299 aa)
- Alr, Alanine racemase (COG0787; EC 5.1.1.1): GT409_RS02270 (WP_160626545.1, 366 aa)
Not found in this genome: MurI (COG0796)
